Lipopolysaccharide biosynthesis in Hydrogenovibrio crunogenus

Class: Bacterial outer membrane biogenesis. Proteins placed by automatic annotation (unreviewed entries).

Member: 3-deoxy-8-phosphooctulonate synthase (EC 2.5.1.55). Genes: kdsA (GHNINEIG_01341, A0A4P7P082)
  D-arabinose 5-phosphate + phosphoenolpyruvate + H2O = 3-deoxy-alpha-D-manno-2-octulosonate-8-phosphate + phosphate [RHEA:14053]
